A KEGG organism pathway
Organism: Chiloscyllium punctatum (brownbanded bambooshark) (Eukaryotes > Animals > other Vertebrates > Cartilaginous fishes)
Projected from a reference pathway through KEGG orthologs, so not all of it need apply to this organism.

## Reaction sequence 1 (genes listed for only part of it)
1) D-Ribulose 1,5-bisphosphate => 2-Phosphoglycolate + 3-Phospho-D-glycerate. Reaction R03140. No gene is listed for this step.
2) 2-Phosphoglycolate => Glycolate. 2-Phosphoglycolate + H2O <=> Glycolate + Orthophosphate (R01334, EC 3.1.3.18). Catalysed by phosphoglycolate phosphatase: pgp (140464286).
3) Glycolate + Oxygen <=> Glyoxylate + Hydrogen peroxide (R00475, EC 1.1.3.15). Catalysed by (S)-2-hydroxy-acid oxidase: hao1 (140483299), hao2 (140486301), 140495715.
4) Hydrogen peroxide => Oxygen. 2 Hydrogen peroxide <=> Oxygen + 2 H2O (R00009, EC 1.11.1.6). Catalysed by catalase: cat (140493408).
5) From the product of step 3: Glyoxylate + L-Glutamate => 2-Oxoglutarate + Glycine. Glycine + 2-Oxoglutarate <=> Glyoxylate + L-Glutamate (R00372, EC 2.6.1.44). Catalysed by alanine-glyoxylate transaminase / (R)-3-amino-2-methylpropionate-pyruvate transaminase: agxt2 (140493848); alanine-glyoxylate transaminase / serine-glyoxylate transaminase / serine-pyruvate transaminase: agxta (140479114).
- Alternative to step 5: Glyoxylate => Glycine. L-Alanine + Glyoxylate <=> Pyruvate + Glycine (R00369, EC 2.6.1.44). Catalysed by alanine-glyoxylate transaminase / (R)-3-amino-2-methylpropionate-pyruvate transaminase: agxt2; alanine-glyoxylate transaminase / serine-glyoxylate transaminase / serine-pyruvate transaminase: agxta.
6) Glycine => L-Serine. 5,10-Methylenetetrahydrofolate + Glycine + H2O <=> Tetrahydrofolate + L-Serine (R00945, EC 2.1.2.1). Catalysed by glycine hydroxymethyltransferase: shmt1 (140464322).
7) L-Serine + Glyoxylate <=> Hydroxypyruvate + Glycine (R00588, EC 2.6.1.45). Catalysed by alanine-glyoxylate transaminase / serine-glyoxylate transaminase / serine-pyruvate transaminase: agxta.
8) Hydroxypyruvate => D-Glycerate. Reaction R01388 or R01392. No gene is listed for this step.
9) D-Glycerate => 3-Phospho-D-glycerate. Reaction R01514. No gene is listed for this step.
10) From the product of step 7: Glycine => Ammonia. Glycine + Tetrahydrofolate + NAD+ <=> 5,10-Methylenetetrahydrofolate + Ammonia + CO2 + NADH + H+ (R01221, EC 1.4.1.27). Catalysed by glycine cleavage system P protein (glycine dehydrogenase): gldc (140487908); dihydrolipoyl dehydrogenase: dld (140466795); glycine cleavage system T protein (aminomethyltransferase): amt (140483900); glycine cleavage system H protein: gcshb (140496343).

## Reaction sequence 2 (genes listed for only part of it)
1) Acetyl-CoA + Oxaloacetate <=> Citrate. Citrate + CoA <=> Acetyl-CoA + H2O + Oxaloacetate (R00351, EC 2.3.3.1). Catalysed by citrate synthase: cs (140471150).
2) Citrate <=> cis-Aconitate. Citrate <=> cis-Aconitate + H2O (R01325, EC 4.2.1.3). Catalysed by aconitate hydratase: aco1 (140488654), aco2 (140489233).
3) cis-Aconitate <=> Isocitrate. Isocitrate <=> cis-Aconitate + H2O (R01900, EC 4.2.1.3). Catalysed by aconitate hydratase: aco1, aco2.
4) Isocitrate => Glyoxylate. Reaction R00479. No gene is listed for this step.
5) Acetyl-CoA + Glyoxylate => (S)-Malate. Reaction R00472 or R00473 then R10612. No gene is listed for this step.
6) (S)-Malate <=> Oxaloacetate. (S)-Malate + NAD+ <=> Oxaloacetate + NADH + H+ (R00342, EC 1.1.1.37). Catalysed by malate dehydrogenase: mdh2 (140491324).

## Reaction sequence 3 (genes listed for only part of it)
1) Propanoyl-CoA => (S)-Methylmalonyl-CoA. ATP + Propanoyl-CoA + HCO3- <=> ADP + Orthophosphate + (S)-Methylmalonyl-CoA (R01859, EC 6.4.1.3). Catalysed by propionyl-CoA carboxylase alpha subunit: pcca (140481597); propionyl-CoA carboxylase beta subunit: pccb (140479066).
2) (S)-Methylmalonyl-CoA => (R)-Methylmalonyl-CoA. Reaction R02765. No gene is listed for this step.
3) (R)-Methylmalonyl-CoA <=> Succinyl-CoA (R00833, EC 5.4.99.2). Catalysed by methylmalonyl-CoA mutase: mmut (140463340).

## Further reactions
- Acetyl-CoA => Acetoacetyl-CoA. 2 Acetyl-CoA <=> CoA + Acetoacetyl-CoA (R00238, EC 2.3.1.9). Catalysed by acetyl-CoA C-acetyltransferase: acat1 (140481377), acat2 (140483127).
- Hydroxypyruvate <=> 2-Hydroxy-3-oxopropanoate (R01394, EC 5.3.1.22). Catalysed by hydroxypyruvate isomerase: hyi (140480020).
- D-Glycerate => 2-Phospho-D-glycerate. D-Glycerate + ATP <=> 2-Phospho-D-glycerate + ADP (R08572, EC 2.7.1.165). Catalysed by glycerate 2-kinase: glyctk (140483616).
- Acetate => Acetyl-CoA. ATP + Acetate + CoA <=> AMP + Diphosphate + Acetyl-CoA (R00235, EC 6.2.1.1). Catalysed by acetyl-CoA synthetase: acss2l (140476926).
- 4-Hydroxy-2-oxoglutarate <=> Pyruvate + Glyoxylate (R00470, EC 4.1.3.16). Catalysed by 4-hydroxy-2-oxoglutarate aldolase: hoga1 (140463345).

Name of this pathway: Glyoxylate and dicarboxylate metabolism - Chiloscyllium punctatum (brownbanded bambooshark)
KEGG pathway cpun00630
Class: Metabolism > Carbohydrate metabolism

## Modules complete in this genome
- Glycine cleavage system (M00621)
